(R)-mevalonate biosynthesis in Halalkalicoccus paucihalophilus

Class: Metabolic intermediate biosynthesis. Proteins placed by automatic annotation (unreviewed entries).

Sub-pathway: (R)-mevalonate from acetyl-CoA
Step 3 of 3: hydroxymethylglutaryl-CoA reductase (NADPH) (EC 1.1.1.34). Genes: hmgA (HAPAU_16500, A0A151AFY5)
  (R)-mevalonate + 2 NADP(+) + CoA = (3S)-3-hydroxy-3-methylglutaryl-CoA + 2 NADPH + 2 H(+) [RHEA:15989]
